# Glyoxylate and dicarboxylate metabolism - Fusarium graminearum
KEGG pathway fgr00630
Organism: Fusarium graminearum (Eukaryotes > Fungi > Ascomycetes > Sordariomycetes)
Derived from the reference map by orthology, which does not show that the pathway is active here.
Class: Metabolism > Carbohydrate metabolism

Glyoxylate cycle (module M00012, complete in this genome)
Step 1: Acetyl-CoA + Oxaloacetate <=> Citrate. Citrate + CoA <=> Acetyl-CoA + H2O + Oxaloacetate (R00351, EC 2.3.3.1, 2.3.3.5). Catalysed by citrate synthase: FGSG_01422, FGSG_02352; 2-methylcitrate synthase: FGSG_00175.
Step 2: Citrate <=> cis-Aconitate. Citrate <=> cis-Aconitate + H2O (R01325, EC 4.2.1.3). Catalysed by aconitate hydratase: FGSG_07953, FGSG_13823.
Step 3: cis-Aconitate <=> Isocitrate. Isocitrate <=> cis-Aconitate + H2O (R01900, EC 4.2.1.3). Catalysed by aconitate hydratase: FGSG_07953, FGSG_13823.
Step 4: Isocitrate => Glyoxylate. Isocitrate <=> Succinate + Glyoxylate (R00479, EC 4.1.3.1). Catalysed by isocitrate/methylisocitrate lyase: FGSG_00176, FGSG_09896.
Step 5: Acetyl-CoA + Glyoxylate <=> (S)-Malate. (S)-Malate + CoA <=> Acetyl-CoA + H2O + Glyoxylate (R00472, EC 2.3.3.9). Catalysed by malate synthase: FGSG_08700.
Step 6: (S)-Malate <=> Oxaloacetate. (S)-Malate + NAD+ <=> Oxaloacetate + NADH + H+ (R00342, EC 1.1.1.37). Catalysed by malate dehydrogenase: FGSG_02461, FGSG_02504.

Photorespiration (module M00532, partly present)
Step 1: D-Ribulose 1,5-bisphosphate => 2-Phosphoglycolate + 3-Phospho-D-glycerate. Reaction R03140. No gene is listed for this step.
Step 2: 2-Phosphoglycolate => Glycolate. 2-Phosphoglycolate + H2O <=> Glycolate + Orthophosphate (R01334, EC 3.1.3.18). Catalysed by phosphoglycolate phosphatase: FGSG_03826.
Step 3: Glycolate + Oxygen <=> Glyoxylate + Hydrogen peroxide (R00475, EC 1.1.3.15). Catalysed by (S)-2-hydroxy-acid oxidase: FGSG_00145.
Step 4: Hydrogen peroxide => Oxygen. 2 Hydrogen peroxide <=> Oxygen + 2 H2O (R00009, EC 1.11.1.6). Catalysed by catalase: FGSG_02217, FGSG_02881, FGSG_05695, FGSG_06554, FGSG_06596, FGSG_06733.
Step 5: From the product of step 3: Glyoxylate + L-Glutamate => 2-Oxoglutarate + Glycine. Glycine + 2-Oxoglutarate <=> Glyoxylate + L-Glutamate (R00372, EC 2.6.1.44). Catalysed by alanine-glyoxylate transaminase / serine-glyoxylate transaminase / serine-pyruvate transaminase: FGSG_10893.
Alternative to step 5: Glyoxylate => Glycine. L-Alanine + Glyoxylate <=> Pyruvate + Glycine (R00369, EC 2.6.1.44). Catalysed by alanine-glyoxylate transaminase / serine-glyoxylate transaminase / serine-pyruvate transaminase: FGSG_10893.
Step 6: Glycine => L-Serine. 5,10-Methylenetetrahydrofolate + Glycine + H2O <=> Tetrahydrofolate + L-Serine (R00945, EC 2.1.2.1). Catalysed by glycine hydroxymethyltransferase: FGSG_06290, FGSG_08350, FGSG_09873.
Step 7: L-Serine + Glyoxylate <=> Hydroxypyruvate + Glycine (R00588, EC 2.6.1.45). Catalysed by alanine-glyoxylate transaminase / serine-glyoxylate transaminase / serine-pyruvate transaminase: FGSG_10893.
Step 8: Hydroxypyruvate => D-Glycerate. D-Glycerate + NAD+ <=> Hydroxypyruvate + NADH + H+ (R01388, EC 1.1.1.26). Catalysed by glyoxylate reductase: FGSG_12767.
Step 9: D-Glycerate => 3-Phospho-D-glycerate. ATP + D-Glycerate <=> ADP + 3-Phospho-D-glycerate (R01514, EC 2.7.1.31). Catalysed by D-glycerate 3-kinase: FGSG_09644.
Step 10: From the product of step 7: Glycine => Ammonia. Glycine + Tetrahydrofolate + NAD+ <=> 5,10-Methylenetetrahydrofolate + Ammonia + CO2 + NADH + H+ (R01221, EC 1.4.1.27). Catalysed by glycine cleavage system P protein (glycine dehydrogenase): FGSG_08352; dihydrolipoyl dehydrogenase: FGSG_09844; glycine cleavage system T protein (aminomethyltransferase): FGSG_01151; glycine cleavage system H protein: FGSG_08351, FGSG_08976.

Further reactions
Acetyl-CoA => Acetoacetyl-CoA. 2 Acetyl-CoA <=> CoA + Acetoacetyl-CoA (R00238, EC 2.3.1.9). Catalysed by acetyl-CoA C-acetyltransferase: FGSG_05087, FGSG_09321.
Formate <=> CO2. Formate + NAD+ <=> H+ + CO2 + NADH (R00519, EC 1.17.1.9). Catalysed by formate dehydrogenase: FGSG_06127.
Oxalate => Oxalyl-CoA. ATP + Oxalate + CoA <=> AMP + Diphosphate + Oxalyl-CoA (R01558, EC 6.2.1.8). Catalysed by oxalate---CoA ligase: FGSG_10362.
Glycolate <=> Glyoxylate. Glycolate + NAD+ <=> Glyoxylate + NADH + H+ (R00717, EC 1.1.1.26). Catalysed by glyoxylate reductase: FGSG_12767.
L-Glutamate => L-Glutamine. ATP + L-Glutamate + Ammonia <=> ADP + Orthophosphate + L-Glutamine (R00253, EC 6.3.1.2). Catalysed by glutamine synthetase: FGSG_10264, FGSG_11697.
D-Glycerate => 2-Phospho-D-glycerate. D-Glycerate + ATP <=> 2-Phospho-D-glycerate + ADP (R08572, EC 2.7.1.165). Catalysed by glycerate 2-kinase: FGSG_11526.
Acetate => Acetyl-CoA. ATP + Acetate + CoA <=> AMP + Diphosphate + Acetyl-CoA (R00235, EC 6.2.1.1). Catalysed by acetyl-CoA synthetase: FGSG_00330, FGSG_01743.
4-Hydroxy-2-oxoglutarate <=> Pyruvate + Glyoxylate (R00470, EC 4.1.3.16). Catalysed by 4-hydroxy-2-oxoglutarate aldolase: FGSG_01813, FGSG_02063, FGSG_03069, FGSG_03647, FGSG_05048, FGSG_09521.
N-Formylderivatives => Formate. Formamide + H2O <=> Formate + Ammonia (R00524, EC 3.5.1.49). Catalysed by formamidase: FGSG_09042.
N-Formylderivatives => Formate. 10-Formyltetrahydrofolate + H2O <=> Formate + Tetrahydrofolate (R00944, EC 3.5.1.10). Catalysed by formyltetrahydrofolate deformylase: FGSG_08971.
N-Formylderivatives => Formate. L-Formylkynurenine + H2O <=> Formate + L-Kynurenine (R01959, EC 3.5.1.9). Catalysed by kynurenine formamidase: FGSG_07135.

Modules complete in this genome
Glyoxylate cycle (M00012)
Glycine cleavage system (M00621)
